Nucleotide Metabolism in Indibacter alkaliphilus LW1
Subsystem of EMBL GEMs Indibacter alkaliphilus LW1, a genome-scale metabolic model of Indibacter alkaliphilus LW1. It holds 3 reactions and 3 genes.
The model file names no subsystems; reactions are grouped by the subsystem or pathway that their identifiers have in BiGG, VMH, KEGG or MetaCyc, so a group may be only a fragment of its pathway.

1. Adenylate kinase (Inorganic triphosphate), EC 2.7.4.3
   AMP + Inorganic triphosphate <-> ADP + Diphosphate  (cytosol)
   Genes: WP_009034140.1

2. CMP deaminase, EC 3.5.4.12
   CMP + H+ + H2O -> Ammonium + UMP  (cytosol)
   Genes: WP_009033804.1

3. CTP synthase  NH3, EC 6.3.4.2
   ATP + Ammonium + UTP -> ADP + CTP + 2 H+ + Phosphate  (cytosol)
   Genes: WP_009035702.1

Genes: WP_009034140.1, WP_009033804.1, WP_009035702.1